Pathway: Ascorbate and aldarate metabolism - Fictibacillus phosphorivorans
KEGG pathway fpn00053
Organism: Fictibacillus phosphorivorans (Prokaryotes > Bacteria > Bacilli > Fictibacillus)
Projected from a reference pathway through KEGG orthologs, so not all of it need apply to this organism.
Class: Metabolism > Carbohydrate metabolism

Reactions:
  UDP-glucose => UDP-glucuronate. UDP-glucose + H2O + 2 NAD+ <=> UDP-glucuronate + 2 NADH + 2 H+ (R00286, EC 1.1.1.22). Catalysed by UDPglucose 6-dehydrogenase: ABE65_018160.
  D-Glucuronolactone <=> D-Glucarate. D-Glucuronolactone + NAD+ + 2 H2O <=> D-Glucarate + NADH + H+ (R02957, EC 1.2.1.3). Catalysed by aldehyde dehydrogenase (NAD+): ABE65_003495, ABE65_003805, ABE65_009985.
  2,5-Dioxopentanoate <=> 2-Oxoglutarate. 2,5-Dioxopentanoate + NADP+ + H2O <=> 2-Oxoglutarate + NADPH + H+ (R00264, EC 1.2.1.3). Catalysed by aldehyde dehydrogenase (NAD+): ABE65_003495, ABE65_003805, ABE65_009985.
